Organism: Triticum turgidum
Source: MapMan bin assignment (PLAZA 5.0)

Anthocyanidin synthase (2):
TRITD2Bv1G262320, TRITD6Av1G007970

Anthocyanidin reductase (1):
TRITD2Bv1G228650

Leucoanthocyanidin reductase (2):
TRITD4Av1G037940 TRITD4Bv1G132600

MapMan bin: Secondary metabolism > phenolics > flavonoid biosynthesis > anthocyanidins
Identifier: 9.2.2.10
Parent bin: Secondary metabolism > phenolics > flavonoid biosynthesis
Child terms with annotated genes: Secondary metabolism > phenolics > flavonoid biosynthesis > anthocyanidins > anthocyanidin synthase (2); Secondary metabolism > phenolics > flavonoid biosynthesis > anthocyanidins > anthocyanidin reductase (1); Secondary metabolism > phenolics > flavonoid biosynthesis > anthocyanidins > leucoanthocyanidin reductase (2)
